Cell wall organisation > pectin > xylogalacturonan > biosynthesis > xylogalacturonan xylosyltransferase
Solanum tuberosum, MapMan bin assignment (Mercator4 v7, UniTato)

Identifier: 21.3.4.1.1
Parent bin: Cell wall organisation > pectin > xylogalacturonan > biosynthesis

Genes assigned to this bin (8):
- Soltu.DM.12G026750
- Soltu.DM.08G010250
- Soltu.DM.12G020060
- Soltu.DM.09G004610
- Soltu.DM.07G014910
- Soltu.DM.10G024630
- Soltu.DM.10G021820
- Soltu.DM.05G016510
